Tetrahydrofolate interconversion in Colletotrichum spinosum

Class: One-carbon metabolism. Proteins placed by automatic annotation (unreviewed entries).

Member: glycine hydroxymethyltransferase (EC 2.1.2.1). Genes: for (C8035_v009521, A0A4R8Q019), C8035_v008833 (A0A4R8Q069)
  (6R)-5,10-methylene-5,6,7,8-tetrahydrofolate + glycine + H2O = (6S)-5,6,7,8-tetrahydrofolate + L-serine [RHEA:15481]
Member: formate--tetrahydrofolate ligase (EC 6.3.4.3). Genes: C8035_v009944 (A0A4R8Q9E5)
  (6S)-5,6,7,8-tetrahydrofolate + formate + ATP = (6R)-10-formyltetrahydrofolate + ADP + phosphate [RHEA:20221]
Other members. Genes: met11 (C8035_v000117, A0A4R8PTL4), met9 (C8035_v005529, A0A4R8QZB5)
